Organism: Alkanindiges illinoisensis. Proteins placed by automatic annotation (unreviewed entries).

Member: lipid IVA 3-deoxy-D-manno-octulosonic acid transferase (EC 2.4.99.12). Genes: E2B99_07450 (A0A4Y7XBX5)
  lipid IVA (E. coli) + CMP-3-deoxy-beta-D-manno-octulosonate = alpha-Kdo-(2->6)-lipid IVA (E. coli) + CMP + H(+) [RHEA:28066]

Pathway: LPS core biosynthesis (bacterial outer membrane biogenesis) in Alkanindiges illinoisensis.
